Pathway: Carbapenem biosynthesis - Nitrospira tepida
KEGG pathway nti00332
Organism: Nitrospira tepida (Prokaryotes > Bacteria > Nitrospirota > Nitrospira)
The steps and any description are KEGG's general ones. This genome's genes are matched to them by orthology.
Class: Metabolism > Biosynthesis of other secondary metabolites

Reactions:
  L-Glutamate => L-Glutamyl 5-phosphate. ATP + L-Glutamate <=> ADP + L-Glutamyl 5-phosphate (R00239, EC 2.7.2.11). Catalysed by glutamate 5-kinase: DNFV4_01374.
  L-Glutamyl 5-phosphate => L-Glutamate 5-semialdehyde. L-Glutamate 5-semialdehyde + Orthophosphate + NADP+ <=> L-Glutamyl 5-phosphate + NADPH + H+ (R03313, EC 1.2.1.41). Catalysed by glutamate-5-semialdehyde dehydrogenase: DNFV4_02628, DNFV4_02948.
